Organism: Tarenaya hassleriana
Source: PlantRegMap
Method: promoter motif matches that lie in conserved elements or pass the FunTFBS conservation filter

Targets with a functional binding site (FunTFBS) (13):
LOC104823165, LOC104826990, LOC104814932, LOC104804197, LOC104812208, LOC104801572, LOC104820142, LOC104806241, LOC104812614, LOC104808132, LOC104810499, LOC104808126, LOC104799832

Targets with a motif in a conserved element (129):
LOC104809395, LOC104802240, LOC104805221, LOC104808081, LOC104809541, LOC104800583, LOC104821625, LOC104808147, LOC104827558, LOC104822889, LOC104818505, LOC104810860, LOC104808650, LOC104824158, LOC104805599, LOC104815177, LOC104816497, LOC104821108, LOC104813658, LOC104804020, LOC104818614, LOC104818116, LOC104805208, LOC104805922, LOC104807489,
LOC104825325, LOC104820387, LOC104800422, LOC104826544, LOC104817429, LOC104825331, LOC104817430, LOC104811840, LOC104823404, LOC104819006, LOC104799310, LOC104820848, LOC104826921, LOC104822585, LOC104826784, LOC104821594, LOC104812837, LOC104800582, LOC104814088, LOC104827070, LOC104798556, TRNAD-GUC, LOC104827461, LOC104807214, LOC104805413,
LOC104819813, LOC104818331, LOC104826907, LOC104822223, LOC104808743, LOC104812278, LOC104802742, LOC104803108, LOC104808393, LOC104801179, LOC104820157, LOC104808226, LOC104811237, LOC104823597, LOC104808063, LOC104827067, LOC104815251, LOC104802831, LOC104814980, LOC104820285, LOC104823064, LOC104815839, LOC104800730, LOC104800904, LOC104814518,
LOC104817285, LOC104808178, TRNAE-CUC, LOC104813178, LOC104817814, LOC104803670, LOC104802077, LOC104826562, LOC104817454, LOC104816147, LOC104812807, LOC104804361, TRNAM-CAU, LOC104815535, LOC104822197, LOC104826504, LOC104822454, LOC104816063, LOC104806188, LOC104827080, LOC104813431, LOC104825805, LOC104800037, LOC104801531, LOC104819396,
LOC104822765, LOC104821855, LOC104826237, LOC104812369, LOC104814559, LOC104813026, LOC104826455, LOC104825610, LOC104798669, LOC104813752, LOC104801967, LOC104799313, LOC104823291, LOC104812366, LOC104822058, LOC104815997, LOC104819195, LOC104812269, LOC104809271, LOC104812364, LOC104814534, LOC104802022, LOC104826112, LOC104799074, LOC104814680,
LOC104821966, LOC104802350, LOC104823123, LOC104816361

Regulon: LOC104822167 targets
Product: auxin response factor 8-like
